Biotin biosynthesis in Nonomuraea aridisoli

Class: Cofactor biosynthesis. Proteins placed by automatic annotation (unreviewed entries).

Sub-pathway: biotin from 7,8-diaminononanoate
Step 1 of 2: dethiobiotin synthase (EC 6.3.3.3). Genes: bioD (C1J01_25070, A0A2W2DX54)
  (7R,8S)-7,8-diammoniononanoate + CO2 + ATP = (4R,5S)-dethiobiotin + ADP + phosphate + 3 H(+) [RHEA:15805]
